One subsystem of AGORA2 Enterococcus faecalis ERR1203928, a genome-scale metabolic model of Enterococcus faecalis ERR1203928, version 2.01: 12 reactions and 12 genes.

reaction | equation | compartment | EC | gene rule | PMID
5aizc decarboxylase | 5-amino-1-(5-phospho-D-ribosyl)imidazole-4-carboxylate + proton -> 5-amino-1-(5-phospho-D-ribosyl)imidazole + Carbon dioxide | cytosol | 4.1.1.21 | (ERR1203928.contigs.RAST.CDS.2094 and (ERR1203928.contigs.RAST.CDS.2428 or ERR1203928.contigs.RAST.CDS.2095)) or (ERR1203928.contigs.RAST.CDS.2428 or ERR1203928.contigs.RAST.CDS.2095) or ERR1203928.contigs.RAST.CDS.2094 | -
Adenosine Deaminase | Adenosine + Water + proton -> Inosine + Ammonium | cytosol | 3.5.4.4 | ERR1203928.contigs.RAST.CDS.631 | -
Purine-Nucleoside Phosphorylase (Inosine) | Inosine + hydrogenphosphate <-> Hypoxanthine + alpha-D-Ribose 1-phosphate | cytosol | 2.4.2.1, 2.4.2.15 | ERR1203928.contigs.RAST.CDS.649 or ERR1203928.contigs.RAST.CDS.650 | -
Purine-Nucleoside Phosphorylase (Deoxyinosine) | Deoxyinosine + hydrogenphosphate <-> 2-Deoxy-D-ribose 1-phosphate + Hypoxanthine | cytosol | 2.4.2.1, 2.4.2.4 | ERR1203928.contigs.RAST.CDS.649 or ERR1203928.contigs.RAST.CDS.650 | -
Purine-Nucleoside Phosphorylase (Deoxyadenosine) | 2-deoxyadenosine + hydrogenphosphate <-> 2-Deoxy-D-ribose 1-phosphate + Adenine | cytosol | 2.4.2.1 | ERR1203928.contigs.RAST.CDS.650 or ERR1203928.contigs.RAST.CDS.649 | -
Purine-Nucleoside Phosphorylase (Deoxyguanosine) | Deoxyguanosine + hydrogenphosphate <-> 2-Deoxy-D-ribose 1-phosphate + Guanine | cytosol | 2.4.2.1, 2.4.2.4 | ERR1203928.contigs.RAST.CDS.649 or ERR1203928.contigs.RAST.CDS.650 | -
Purine-Nucleoside Phosphorylase (Guanosine) | Guanosine + hydrogenphosphate <-> Guanine + alpha-D-Ribose 1-phosphate | cytosol | 2.4.2.1, 2.4.2.15 | ERR1203928.contigs.RAST.CDS.649 or ERR1203928.contigs.RAST.CDS.650 | -
adenosine hydrolase | Adenosine + Water -> Adenine + D-ribose | cytosol | 3.2.2.8 | ERR1203928.contigs.RAST.CDS.1480 | -
allantoinase | Allantoin + Water -> allantoate + proton | cytosol | 3.5.2.5 | ERR1203928.contigs.RAST.CDS.1220 | -
5-Nucleotidase (IMP) | Water + IMP -> Inosine + hydrogenphosphate | cytosol | 3.1.3.5, 3.1.3.99 | ERR1203928.contigs.RAST.CDS.557 | -
xanthine phosphoribosyltransferase | 5-Phospho-alpha-D-ribose 1-diphosphate + Xanthine -> Diphosphate + Xanthosine 5-phosphate | cytosol | 2.4.2.22, 2.4.2.8 | ERR1203928.contigs.RAST.CDS.722 or ERR1203928.contigs.RAST.CDS.2430 | -
Xanthine:NAD+ Oxidoreductase | Water + Nicotinamide adenine dinucleotide + Xanthine -> proton + Nicotinamide adenine dinucleotide - reduced + Urate | cytosol | 1.17.1.4 | ERR1203928.contigs.RAST.CDS.2584 and unknown gene and ERR1203928.contigs.RAST.CDS.2584 | -

Subsystem: Purine catabolism